Glutathione biosynthesis in Phreatobacter oligotrophus

Class: Sulfur metabolism. Proteins placed by automatic annotation (unreviewed entries).

Sub-pathway: glutathione from L-cysteine and L-glutamate
Step 2 of 2: glutathione synthase (EC 6.3.2.3). Genes: gshB (C8P69_1076, A0A2T4YZR7)
  gamma-L-glutamyl-L-cysteine + glycine + ATP = glutathione + ADP + phosphate + H(+) [RHEA:13557]
